L-ascorbate biosynthesis in Amycolatopsis arida

Class: Cofactor biosynthesis. Proteins placed by automatic annotation (unreviewed entries).

Other members. Genes: SAMN05421810_103714 (A0A1I5TZH5)
